# Carbohydrate metabolism > starch metabolism > degradation > phosphorylation

Organism: Cyanidioschyzon merolae
Source: MapMan bin assignment (Mercator4 X4, Ensembl Plants 39)

Carbohydrate metabolism > starch metabolism > degradation > phosphorylation > GWD glucan, water dikinase (1):
CYME_CMT547C

Identifier: 3.2.2.1
Parent bin: Carbohydrate metabolism > starch metabolism > degradation
Child terms with annotated genes: Carbohydrate metabolism > starch metabolism > degradation > phosphorylation > GWD glucan, water dikinase (1)
